Propanoate metabolism in Paenibacillus daejeonensis DSM 15491
Subsystem of AGORA2 Paenibacillus daejeonensis DSM 15491, a genome-scale metabolic model of Paenibacillus daejeonensis DSM 15491, version 2.01. It holds 8 reactions and 21 genes.
Reactions are grouped by the subsystem they have in other AGORA2 strains.

1. 2-Hydroxybutyrate:NAD+ Oxidoreductase, EC 1.1.1.27
   2-Hydroxybutyrate + NAD+ <=> 2-Oxobutanoate + H+ + NADH  (cytoplasm)
   Genes: g.29647.CDS.1150
   Rhea 36374; KEGG R01000; MetaNetX MNXR94796

2. 2-Oxobutanoate formate lyase, EC 2.3.1.54
   2-Oxobutanoate + CoA => Formate + Propanoyl-CoA  (cytoplasm)
   Genes: g.29647.CDS.3356
   MetaNetX MNXR3938

3. S 2 Methyl 3 oxopropanoyl CoA pyruvate carboxyltransferase
   (S)-methylmalonyl-CoA(5-) + Pyruvate <=> Oxaloacetate + Propanoyl-CoA  (cytoplasm)
   Genes: g.29647.CDS.5585 or g.29647.CDS.5104
   MetaNetX MNXR84576

4. Malonyl CoA pyruvate carboxytransferase
   Malonyl-CoA + Pyruvate <=> Acetyl-CoA + Oxaloacetate  (cytoplasm)
   Genes: g.29647.CDS.5585 or g.29647.CDS.5104
   MetaNetX MNXR14578

5. Acetoacetyl Coenzyme A:Acetate Coa-Transferase, EC 6.2.1.16
   Acetoacetate + ATP + CoA => Acetoacetyl-CoA + AMP + Diphosphate  (cytoplasm)
   Genes: (g.29647.CDS.3614 or g.29647.CDS.2377 or g.29647.CDS.5036 or g.29647.CDS.3734 or g.29647.CDS.2040 or g.29647.CDS.2347 or g.29647.CDS.310 or g.29647.CDS.1990 or g.29647.CDS.3200 or g.29647.CDS.2232 or g.29647.CDS.3076 or g.29647.CDS.3829 or g.29647.CDS.5102) and unknown gene
   Rhea 16120; KEGG R01357; MetaNetX MNXR95136

6. 3-Oxopropanoate:NADP+ oxidoreductase (decarboxylating, CoA-acetylating)
   CoA + 3-oxopropanoate + NADP+ <=> H+ + Malonyl-CoA + NADPH  (cytoplasm)
   Genes: g.29647.CDS.925
   MetaNetX MNXR8994

7. Propionate kinase, EC 2.7.2.1
   ADP + Propanoyl phosphate <=> ATP + Propionate  (cytoplasm)
   Genes: g.29647.CDS.4446 or g.29647.CDS.3567
   MetaNetX MNXR4375

8. Acetate Coenzyme A Ligase (ADP-Forming), EC 6.2.1.13
   ATP + CoA + Propionate => ADP + phosphate + Propanoyl-CoA  (cytoplasm)
   Genes: g.29647.CDS.5751 and unknown gene
   MetaNetX MNXR95221